A KEGG organism pathway
Organism: Skermanella mucosa (Prokaryotes > Bacteria > Alphaproteobacteria > Skermanella)
Derived from the reference map by orthology, which does not show that the pathway is active here.

Reactions
* Malonyl-CoA + Acyl-carrier protein => Malonyl-[acyl-carrier protein]. Malonyl-CoA + Acyl-carrier protein <=> CoA + Malonyl-[acyl-carrier protein] (R01626, EC 2.3.1.39). Catalysed by [acyl-carrier-protein] S-malonyltransferase: fabD (JL100_007510).
* Apo-[acyl-carrier protein] => Acyl-carrier protein. CoA + Apo-[acyl-carrier protein] <=> Adenosine 3',5'-bisphosphate + Acyl-carrier protein (R01625, EC 2.7.8.7). Catalysed by holo-[acyl-carrier protein] synthase: acpS (JL100_011620).

Other genes on the map
* JL100_007520: acyl carrier protein [K02078]

This pathway is Mycolic acid biosynthesis - Skermanella mucosa.
KEGG pathway smuc00074
Class: Metabolism > Lipid metabolism
